Fatty acid biosynthesis in Andreesenia angusta

Class: Lipid metabolism. Proteins placed by automatic annotation (unreviewed entries).

Member: beta-ketoacyl-[acyl-carrier-protein] synthase III (EC 2.3.1.180); branched-chain beta-ketoacyl-[acyl-carrier-protein] synthase (EC 2.3.1.300). Genes: fabH (EUAN_04530, A0A1S1VAC2)
  malonyl-[ACP] + acetyl-CoA + H(+) = 3-oxobutanoyl-[ACP] + CO2 + CoA [RHEA:12080]
  2-methylpropanoyl-CoA + malonyl-[ACP] + H(+) = 4-methyl-3-oxopentanoyl-[ACP] + CO2 + CoA [RHEA:42268]
  3-methylbutanoyl-CoA + malonyl-[ACP] + H(+) = 5-methyl-3-oxohexanoyl-[ACP] + CO2 + CoA [RHEA:42272]
  (2S)-2-methylbutanoyl-CoA + malonyl-[ACP] + H(+) = (4S)-4-methyl-3-oxohexanoyl-[ACP] + CO2 + CoA [RHEA:42276]
Member: 3-oxoacyl-[acyl-carrier-protein] reductase (EC 1.1.1.100). Genes: fabG_1 (EUAN_04560, A0A1S1V7X2)
  a (3R)-hydroxyacyl-[ACP] + NADP(+) = a 3-oxoacyl-[ACP] + NADPH + H(+) [RHEA:17397]
Member: beta-ketoacyl-[acyl-carrier-protein] synthase I (EC 2.3.1.41); beta-ketoacyl-[acyl-carrier-protein] synthase II (EC 2.3.1.179). Genes: fabF (EUAN_04580, A0A1S1V844)
  a fatty acyl-[ACP] + malonyl-[ACP] + H(+) = a 3-oxoacyl-[ACP] + holo-[ACP] + CO2 [RHEA:22836]
  (9Z)-hexadecenoyl-[ACP] + malonyl-[ACP] + H(+) = 3-oxo-(11Z)-octadecenoyl-[ACP] + holo-[ACP] + CO2 [RHEA:55040]
Other members. Genes: accB (EUAN_17770, A0A1S1V5J1), acpP (EUAN_04570, A0A1S1V7T6)
